# Cobalamin transport and metabolism - Rhizobium laguerreae
KEGG pathway rlw04980
Organism: Rhizobium laguerreae (Prokaryotes > Bacteria > Alphaproteobacteria > Rhizobium)
The steps and any description are KEGG's general ones. This genome's genes are matched to them by orthology.
Class: Organismal Systems > Digestive system

Interactions and regulation (reference wiring, genes placed by orthology)
* Key: -> activation, -| inhibition, => induced expression, =| repressed expression, --- binding, -+- dissociation, ..> indirect effect, -/- lost interaction, ... state change.
* RlegWSM1455_19450 [MMAB] -> Cob(II)alamin (binding/association)
* Cobamide coenzyme -> scpA

Genes
* RlegWSM1455_19450: cob(I)yrinic acid a,c-diamide adenosyltransferase [K00798; EC 2.5.1.17]
* scpA (RlegWSM1455_32830): methylmalonyl-CoA mutase [K01847; EC 5.4.99.2]
* metH (RlegWSM1455_14660): methionine synthase [K00548; EC 2.1.1.13]
